Organism: Oryza rufipogon
Source: OrufipogonCyc enzyme list, placed on PMN pathways by enzyme name (computationally predicted pathway/genome database)

Reaction steps:
1. 5-hydroxy-CTP + H2O => 5-hydroxy-CMP + diphosphate + H+ (EC 3.6.1)
   no enzyme is linked to this step in the database
2. dUTP + H2O => H+ + dUMP + diphosphate (EC 3.6.1.23, 3.6.1.9)
   enzyme: dUTP diphosphatase, encoded by ORUFI03G30040
3. dCTP + H2O => H+ + dCMP + diphosphate (EC 3.6.1.9, 3.6.1.12, 3.6.1.65)
   enzyme: dCTP pyrophosphohydrolase, encoded by ORUFI02G17330, ORUFI04G09400, ORUFI04G20190

Genes (4): ORUFI03G30040, ORUFI02G17330, ORUFI04G09400, ORUFI04G20190

Pathway name: pyrimidine deoxyribonucleotides dephosphorylation

Identifier: PWY-7206
Pathway class: Metabolic Clusters; Pyrimidine Deoxyribonucleoside Degradation
Evidence in the reference record: experimental
